# PTPRC
Organism: Callithrix jacchus

Ligands in cell-cell communication lists:
1. CD22: listed by ConnectomeDB2025; inferred from the human pair; PMID 12115612, 7537381
2. LGALS1: listed by ConnectomeDB2025; inferred from the human pair; PMID 10369126
3. LGALS9: listed by ConnectomeDB2025; inferred from the human pair; PMID 30120235
4. MRC1: listed by ConnectomeDB2025; inferred from the human pair; PMID 10575006
5. SEMA4D: listed by ConnectomeDB2025; inferred from the human pair; PMID 8955171